Porphyrin metabolism - Thiorhodovibrio winogradskyi
KEGG pathway twg00860
Organism: Thiorhodovibrio winogradskyi (Prokaryotes > Bacteria > other Gammaproteobacteria > Thiorhodovibrio)
Genes are placed on KEGG's reference pathway by orthology. The organism may not use every step.
Class: Metabolism > Metabolism of cofactors and vitamins

Siroheme biosynthesis, glutamyl-tRNA => siroheme (module M00846, complete in this genome):
1) L-Glutamyl-tRNA(Glu) => (S)-4-Amino-5-oxopentanoate. L-Glutamyl-tRNA(Glu) + NADPH + H+ <=> (S)-4-Amino-5-oxopentanoate + tRNA(Glu) + NADP+ (R04109, EC 1.2.1.70). Catalysed by glutamyl-tRNA reductase: hemA (Thiowin_01675).
2) (S)-4-Amino-5-oxopentanoate => 5-Aminolevulinate. 5-Aminolevulinate <=> (S)-4-Amino-5-oxopentanoate (R02272, EC 5.4.3.8). Catalysed by glutamate-1-semialdehyde 2,1-aminomutase: hemL (Thiowin_00783).
3) 5-Aminolevulinate => Porphobilinogen. 2 5-Aminolevulinate <=> Porphobilinogen + 2 H2O (R00036, EC 4.2.1.24). Catalysed by porphobilinogen synthase: hemB (Thiowin_03788).
4) Porphobilinogen => Hydroxymethylbilane. 4 Porphobilinogen + H2O <=> Hydroxymethylbilane + 4 Ammonia (R00084, EC 2.5.1.61). Catalysed by hydroxymethylbilane synthase: hemC (Thiowin_02834).
5) Hydroxymethylbilane => Uroporphyrinogen III. Hydroxymethylbilane <=> Uroporphyrinogen III + H2O (R03165, EC 4.2.1.75). Catalysed by uroporphyrinogen-III synthase: hemD_1 (Thiowin_02567), hemD_2 (Thiowin_02835).
6) Uroporphyrinogen III => Precorrin 2. 2 S-Adenosyl-L-methionine + Uroporphyrinogen III <=> 2 S-Adenosyl-L-homocysteine + Precorrin 2 (R03194, EC 2.1.1.107). Catalysed by uroporphyrin-III C-methyltransferase / precorrin-2 dehydrogenase / sirohydrochlorin ferrochelatase: cysG (Thiowin_04258).
7) Precorrin 2 => Sirohydrochlorin. Precorrin 2 + NAD+ <=> Sirohydrochlorin + NADH + H+ (R03947, EC 1.3.1.76). Catalysed by uroporphyrin-III C-methyltransferase / precorrin-2 dehydrogenase / sirohydrochlorin ferrochelatase: cysG.
8) Sirohydrochlorin => Siroheme. Siroheme + 2 H+ <=> Fe2+ + Sirohydrochlorin (R02864, EC 4.99.1.4). Catalysed by uroporphyrin-III C-methyltransferase / precorrin-2 dehydrogenase / sirohydrochlorin ferrochelatase: cysG.

Heme biosynthesis, plants and bacteria, glutamate => heme (module M00121, partly present):
1) L-Glutamate => L-Glutamyl-tRNA(Glu). tRNA(Glu) + L-Glutamate + ATP <=> L-Glutamyl-tRNA(Glu) + Diphosphate + AMP (R05578, EC 6.1.1.17). Catalysed by glutamyl-tRNA synthetase: gltX (Thiowin_04832).
2) L-Glutamyl-tRNA(Glu) => (S)-4-Amino-5-oxopentanoate. Reaction R04109 (hemA), as in step 1 of module M00846.
3) (S)-4-Amino-5-oxopentanoate => 5-Aminolevulinate. Reaction R02272 (hemL), as in step 2 of module M00846.
4) 5-Aminolevulinate => Porphobilinogen. Reaction R00036 (hemB), as in step 3 of module M00846.
5) Porphobilinogen => Hydroxymethylbilane. Reaction R00084 (hemC), as in step 4 of module M00846.
6) Hydroxymethylbilane => Uroporphyrinogen III. Reaction R03165 (hemD_1, hemD_2), as in step 5 of module M00846.
7) Uroporphyrinogen III => Coproporphyrinogen III. Uroporphyrinogen III <=> Coproporphyrinogen III + 4 CO2 (R03197, EC 4.1.1.37). Catalysed by uroporphyrinogen decarboxylase: hemE_3 (Thiowin_02844).
8) Coproporphyrinogen III => Protoporphyrinogen IX. Coproporphyrinogen III + Oxygen <=> Protoporphyrinogen IX + 2 CO2 + 2 H2O (R03220, EC 1.3.3.3). Catalysed by coproporphyrinogen III oxidase: hemF (Thiowin_03700). Alternatively: Coproporphyrinogen III + 2 S-Adenosyl-L-methionine <=> Protoporphyrinogen IX + 2 CO2 + 2 L-Methionine + 2 5'-Deoxyadenosine (R06895, EC 1.3.98.3). Catalysed by oxygen-independent coproporphyrinogen III oxidase: hemN_2 (Thiowin_00568), hemN_3 (Thiowin_00766).
9) Protoporphyrinogen IX => Protoporphyrin. Reaction R03222 or R09489 or R12605. No gene is listed for this step.
10) Protoporphyrin => Heme. Protoporphyrin + Fe2+ <=> Heme + 2 H+ (R00310, EC 4.98.1.1). Catalysed by protoporphyrin/coproporphyrin ferrochelatase: hemH (Thiowin_00889).

Cobalamin biosynthesis, cobyrinate a,c-diamide => cobalamin (module M00122, partly present):
1) Cob(II)yrinate a,c diamide => Adenosyl cobyrinate a,c diamide. Reaction R12184. No gene is listed for this step.
2) Adenosyl cobyrinate a,c diamide => Adenosyl cobyrinate hexaamide. Adenosyl cobyrinate a,c diamide + 4 L-Glutamine + 4 ATP + 4 H2O <=> Adenosyl cobyrinate hexaamide + 4 L-Glutamate + 4 Orthophosphate + 4 ADP (R05225, EC 6.3.5.10). Catalysed by adenosylcobyric acid synthase: cobQ (Thiowin_00695).
3) Adenosyl cobyrinate hexaamide => Adenosyl cobinamide. ATP + Adenosyl cobyrinate hexaamide + (R)-1-Aminopropan-2-ol <=> ADP + Orthophosphate + Adenosyl cobinamide (R07302, EC 6.3.1.10). Catalysed by cobalamin biosynthesis protein CobC: cobD (Thiowin_03639); adenosylcobinamide-phosphate synthase: Thiowin_03104.
4) Adenosyl cobinamide => Adenosyl cobinamide phosphate. Adenosyl cobinamide + ATP <=> Adenosyl cobinamide phosphate + ADP (R05221, EC 2.7.1.156). Catalysed by adenosylcobinamide kinase / adenosylcobinamide-phosphate guanylyltransferase: cobP (Thiowin_01995). Alternatively: Adenosyl cobinamide + GTP <=> Adenosyl cobinamide phosphate + GDP (R06558, EC 2.7.1.156). Catalysed by adenosylcobinamide kinase / adenosylcobinamide-phosphate guanylyltransferase: cobP.
* Alternative to steps 3-4: Adenosyl cobyrinate hexaamide => Adenosyl cobinamide phosphate. Adenosyl cobyrinate hexaamide + D-1-Aminopropan-2-ol O-phosphate + ATP <=> Adenosyl cobinamide phosphate + ADP + Orthophosphate (R06529, EC 6.3.1.10). Catalysed by cobalamin biosynthesis protein CobC: cobD; adenosylcobinamide-phosphate synthase: Thiowin_03104.
5) Adenosyl cobinamide phosphate => Adenosine-GDP-cobinamide. Adenosyl cobinamide phosphate + GTP <=> Adenosine-GDP-cobinamide + Diphosphate (R05222, EC 2.7.7.62). Catalysed by adenosylcobinamide kinase / adenosylcobinamide-phosphate guanylyltransferase: cobP.
6) New starting compound: Dimethylbenzimidazole => N1-(5-Phospho-alpha-D-ribosyl)-5,6-dimethylbenzimidazole. Nicotinate D-ribonucleotide + Dimethylbenzimidazole <=> Nicotinate + N1-(5-Phospho-alpha-D-ribosyl)-5,6-dimethylbenzimidazole + H+ (R04148, EC 2.4.2.21). Catalysed by nicotinate-nucleotide--dimethylbenzimidazole phosphoribosyltransferase: cobT (Thiowin_04431).
7) N1-(5-Phospho-alpha-D-ribosyl)-5,6-dimethylbenzimidazole => alpha-Ribazole. N1-(5-Phospho-alpha-D-ribosyl)-5,6-dimethylbenzimidazole + H2O <=> alpha-Ribazole + Orthophosphate (R04594, EC 3.1.3.73). Catalysed by alpha-ribazole phosphatase: cobC_1 (Thiowin_01996), cobC_2 (Thiowin_02198).
8) Adenosine-GDP-cobinamide + alpha-Ribazole => Cobamide coenzyme. Cobamide coenzyme + GMP <=> Adenosine-GDP-cobinamide + alpha-Ribazole (R05223, EC 2.7.8.26). Catalysed by adenosylcobinamide-GDP ribazoletransferase: cobS (Thiowin_01997).

Cobalamin biosynthesis, aerobic, uroporphyrinogen III => precorrin 2 => cobyrinate a,c-diamide (module M00925, partly present):
1) Uroporphyrinogen III => Precorrin 2. Reaction R03194 (cysG), as in step 6 of module M00846.
2) Precorrin 2 => Precorrin 3A. S-Adenosyl-L-methionine + Precorrin 2 <=> S-Adenosyl-L-homocysteine + Precorrin 3A + H+ (R03948, EC 2.1.1.130). Catalysed by precorrin-2 C20-methyltransferase / precorrin-3B C17-methyltransferase: cobJ (Thiowin_00734).
3) Precorrin 3A => Precorrin 3B. Reaction R05217. No gene is listed for this step.
4) Precorrin 3B => Precorrin 4. S-Adenosyl-L-methionine + Precorrin 3B <=> S-Adenosyl-L-homocysteine + Precorrin 4 (R05180, EC 2.1.1.131). Catalysed by precorrin-2 C20-methyltransferase / precorrin-3B C17-methyltransferase: cobJ.
5) Precorrin 4 => Precorrin 5. S-Adenosyl-L-methionine + Precorrin 4 <=> S-Adenosyl-L-homocysteine + Precorrin 5 (R05181, EC 2.1.1.133). Catalysed by precorrin-4/cobalt-precorrin-4 C11-methyltransferase: cbiF (Thiowin_02407).
6) Precorrin 5 => Precorrin 6X. Precorrin 6X + Acetate + S-Adenosyl-L-homocysteine <=> Precorrin 5 + S-Adenosyl-L-methionine + H2O (R05219, EC 2.1.1.152). Catalysed by precorrin-6A synthase: Thiowin_00737.
7) Precorrin 6X => Precorrin 6Y. Precorrin 6Y + NADP+ <=> Precorrin 6X + NADPH + H+ (R05150, EC 1.3.1.54). Catalysed by precorrin-6A/cobalt-precorrin-6A reductase: cobK (Thiowin_00733).
8) Precorrin 6Y => Precorrin 8X. 2 S-Adenosyl-L-methionine + Precorrin 6Y <=> 2 S-Adenosyl-L-homocysteine + Precorrin 8X + CO2 (R05149, EC 2.1.1.132). Catalysed by precorrin-6B C5,15-methyltransferase / cobalt-precorrin-6B C5,C15-methyltransferase: cobL (Thiowin_00738).
9) Precorrin 8X <=> Hydrogenobyrinate (R05177, EC 5.4.99.61). Catalysed by precorrin-8X/cobalt-precorrin-8 methylmutase: cobH (Thiowin_00735).
10) Hydrogenobyrinate => Hydrogenobyrinate a,c diamide. Hydrogenobyrinate + 2 L-Glutamine + 2 ATP + 2 H2O <=> Hydrogenobyrinate a,c diamide + 2 Orthophosphate + 2 L-Glutamate + 2 ADP (R05224, EC 6.3.5.9). Catalysed by cobyrinic acid a,c-diamide synthase: dsrP (Thiowin_00390), cobB_2 (Thiowin_02406).
11) Hydrogenobyrinate a,c diamide => Cob(II)yrinate a,c diamide. Reaction R05227. No gene is listed for this step.

Further reactions:
* Cobalt-sirohydrochlorin => Cobalt-factor III. Cobalt-sirohydrochlorin + S-Adenosyl-L-methionine <=> Cobalt-factor III + S-Adenosyl-L-homocysteine (R05808, EC 2.1.1.151). Catalysed by precorrin-2 C20-methyltransferase / precorrin-3B C17-methyltransferase: cobJ.
* Cobalt-precorrin 4 => Cobalt-precorrin 5A. Cobalt-precorrin 4 + S-Adenosyl-L-methionine <=> Cobalt-precorrin 5A + S-Adenosyl-L-homocysteine (R05810, EC 2.1.1.271). Catalysed by precorrin-4/cobalt-precorrin-4 C11-methyltransferase: cbiF.
* Cobalt-precorrin 6 => Cobalt-dihydro-precorrin 6. Cobalt-precorrin 6 + NADH + H+ <=> Cobalt-dihydro-precorrin 6 + NAD+ (R05812, EC 1.3.1.106). Catalysed by precorrin-6A/cobalt-precorrin-6A reductase: cobK.
* Cobalt-dihydro-precorrin 6 => Cobalt-precorrin 7. Cobalt-dihydro-precorrin 6 + S-Adenosyl-L-methionine <=> Cobalt-precorrin 7 + S-Adenosyl-L-homocysteine + CO2 (R07774, EC 2.1.1.196). Catalysed by precorrin-6B C5,15-methyltransferase / cobalt-precorrin-6B C5,C15-methyltransferase: cobL.
* Cobalt-precorrin 7 => Cobalt-precorrin 8. Cobalt-precorrin 7 + S-Adenosyl-L-methionine <=> Cobalt-precorrin 8 + S-Adenosyl-L-homocysteine (R07775, EC 2.1.1.289). Catalysed by precorrin-6B C5,15-methyltransferase / cobalt-precorrin-6B C5,C15-methyltransferase: cobL.
* Cobalt-precorrin 8 <=> Cobyrinate (R05814, EC 5.4.99.60). Catalysed by precorrin-8X/cobalt-precorrin-8 methylmutase: cobH.
* Cobyrinate => Cob(II)yrinate a,c diamide. Cobyrinate + 2 L-Glutamine + 2 ATP + 2 H2O <=> Cob(II)yrinate a,c diamide + 2 L-Glutamate + 2 ADP + 2 Orthophosphate (R05815, EC 6.3.5.11). Catalysed by cobyrinic acid a,c-diamide synthase: dsrP, cobB_2.
* Coproporphyrin III => Fe-coproporphyrin III. Fe-coproporphyrin III + 2 H+ <=> Coproporphyrin III + Fe2+ (R11329, EC 4.99.1.9). Catalysed by protoporphyrin/coproporphyrin ferrochelatase: hemH.
* Uroporphyrinogen I => Coproporphyrinogen I. Uroporphyrinogen I <=> Coproporphyrinogen I + 4 CO2 (R04972, EC 4.1.1.37). Catalysed by uroporphyrinogen decarboxylase: hemE_3.
* Protoporphyrin => Magnesium protoporphyrin. ATP + Protoporphyrin + Magnesium cation + H2O <=> ADP + Orthophosphate + Magnesium protoporphyrin + 2 H+ (R03877, EC 6.6.1.1). Catalysed by magnesium chelatase subunit H: bchH (Thiowin_00757); magnesium chelatase subunit D: bchD (Thiowin_01803); magnesium chelatase subunit I: bchI_1 (Thiowin_01804).
* Magnesium protoporphyrin => Magnesium protoporphyrin monomethyl ester. S-Adenosyl-L-methionine + Magnesium protoporphyrin <=> S-Adenosyl-L-homocysteine + Magnesium protoporphyrin monomethyl ester (R04237, EC 2.1.1.11). Catalysed by magnesium-protoporphyrin O-methyltransferase: bchM (Thiowin_00759).
* Divinylprotochlorophyllide => Protochlorophyllide. Divinylprotochlorophyllide + 2 H+ <=> Protochlorophyllide (R06271). Catalysed by divinyl protochlorophyllide a 8-vinyl-reductase: bchJ (Thiowin_00767).
* Chlorophyllide => Chlorophyll a. Chlorophyllide + Phytyl diphosphate <=> Chlorophyll a + Diphosphate (R06284, EC 2.5.1.62). Catalysed by chlorophyll/bacteriochlorophyll a synthase: bchG (Thiowin_00725).
* Chlorophyllide => 3-Vinylbacteriochlorophyllide a. Chlorophyllide + 2 Reduced ferredoxin + ATP + H2O + 2 H+ <=> 3-Vinylbacteriochlorophyllide a + 2 Oxidized ferredoxin + ADP + Orthophosphate (R09053, EC 1.3.7.15). Catalysed by 3,8-divinyl chlorophyllide a/chlorophyllide a reductase subunit X: bchX (Thiowin_04454); 3,8-divinyl chlorophyllide a/chlorophyllide a reductase subunit Y: bchY (Thiowin_04453); 3,8-divinyl chlorophyllide a/chlorophyllide a reductase subunit Z: bchZ (Thiowin_04452).
* 3-Vinylbacteriochlorophyllide a => 3-Hydroxyethylbacteriochlorophyllide a. 3-Vinylbacteriochlorophyllide a + H2O <=> 3-Hydroxyethylbacteriochlorophyllide a (R09054, EC 4.2.1.165). Catalysed by 3-vinyl bacteriochlorophyllide hydratase: bchF (Thiowin_00727).
* 3-Hydroxyethylbacteriochlorophyllide a => Bacteriochlorophyllide a. 3-Hydroxyethylbacteriochlorophyllide a + NAD+ <=> Bacteriochlorophyllide a + NADH + H+ (R09055, EC 1.1.1.396). Catalysed by bacteriochlorophyllide a dehydrogenase: bchC (Thiowin_04455).
* Bacteriochlorophyllide b => Geranylgeranyl bacteriochlorophyllide b. Bacteriochlorophyllide b + Geranylgeranyl diphosphate <=> Geranylgeranyl bacteriochlorophyllide b + Diphosphate (R11517, EC 2.5.1.133). Catalysed by chlorophyll/bacteriochlorophyll a synthase: bchG.
* Geranylgeranyl bacteriochlorophyllide b => Bacteriochlorophyll b. Geranylgeranyl bacteriochlorophyllide b + 3 NADPH + 3 H+ <=> Bacteriochlorophyll b + 3 NADP+ (R11518, EC 1.3.1.111). Catalysed by geranylgeranyl diphosphate/geranylgeranyl-bacteriochlorophyllide a reductase: bchP (Thiowin_00724).
* Bacteriochlorophyllide a => Geranylgeranyl bacteriochlorophyllide a. Geranylgeranyl diphosphate + Bacteriochlorophyllide a <=> Geranylgeranyl bacteriochlorophyllide a + Diphosphate (R11514, EC 2.5.1.133). Catalysed by chlorophyll/bacteriochlorophyll a synthase: bchG.
* Geranylgeranyl bacteriochlorophyllide a => Bacteriochlorophyll a. Bacteriochlorophyll a + 3 NADP+ <=> Geranylgeranyl bacteriochlorophyllide a + 3 NADPH + 3 H+ (R11226, EC 1.3.1.111). Catalysed by geranylgeranyl diphosphate/geranylgeranyl-bacteriochlorophyllide a reductase: bchP.
* Chlorophyllide => 3-Hydroxyethylchlorophyllide a. Chlorophyllide + H2O <=> 3-Hydroxyethylchlorophyllide a (R09059, EC 4.2.1.165). Catalysed by 3-vinyl bacteriochlorophyllide hydratase: bchF.
* 3-Hydroxyethylchlorophyllide a => 3-Hydroxyethylbacteriochlorophyllide a. 3-Hydroxyethylchlorophyllide a + 2 Reduced ferredoxin + ATP + H2O + 2 H+ <=> 3-Hydroxyethylbacteriochlorophyllide a + 2 Oxidized ferredoxin + ADP + Orthophosphate (R09060, EC 1.3.7.15). Catalysed by 3,8-divinyl chlorophyllide a/chlorophyllide a reductase subunit X: bchX; 3,8-divinyl chlorophyllide a/chlorophyllide a reductase subunit Y: bchY; 3,8-divinyl chlorophyllide a/chlorophyllide a reductase subunit Z: bchZ.
* Chlorophyllide b => Chlorophyll b. Chlorophyllide b + Phytyl diphosphate <=> Chlorophyll b + Diphosphate (R09067, EC 2.5.1.62). Catalysed by chlorophyll/bacteriochlorophyll a synthase: bchG.
* Protochlorophyllide => Chlorophyllide. Chlorophyllide + Oxidized ferredoxin + 2 ADP + 2 Orthophosphate <=> Protochlorophyllide + Reduced ferredoxin + 2 ATP + 2 H2O (R06282, EC 1.3.7.7). Catalysed by light-independent protochlorophyllide reductase subunit L: bchL (Thiowin_00758); light-independent protochlorophyllide reductase subunit N: bchN (Thiowin_00728); light-independent protochlorophyllide reductase subunit B: bchB (Thiowin_00729).
* Divinylprotochlorophyllide => Protochlorophyllide. Protochlorophyllide + 2 Oxidized ferredoxin <=> Divinylprotochlorophyllide + 2 Reduced ferredoxin + 2 H+ (R11519, EC 1.3.7.13). Catalysed by 3,8-divinyl protochlorophyllide a 8-vinyl-reductase (ferredoxin): Thiowin_01546.
* 13(1)-Oxo-magnesium-protoporphyrin IX 13-monomethyl ester => Divinylprotochlorophyllide. 13(1)-Oxo-magnesium-protoporphyrin IX 13-monomethyl ester + S-Adenosyl-L-methionine <=> Divinylprotochlorophyllide + 5'-Deoxyadenosine + L-Methionine (R06270, EC 1.21.98.3). Catalysed by anaerobic magnesium-protoporphyrin IX monomethyl ester cyclase: bchE (Thiowin_03640).
* 13(1)-Hydroxy-magnesium-protoporphyrin IX 13-monomethyl ester => 13(1)-Oxo-magnesium-protoporphyrin IX 13-monomethyl ester. 13(1)-Hydroxy-magnesium-protoporphyrin IX 13-monomethyl ester + S-Adenosyl-L-methionine <=> 13(1)-Oxo-magnesium-protoporphyrin IX 13-monomethyl ester + 5'-Deoxyadenosine + L-Methionine (R06269, EC 1.21.98.3). Catalysed by anaerobic magnesium-protoporphyrin IX monomethyl ester cyclase: bchE.
* Magnesium protoporphyrin monomethyl ester => 13(1)-Hydroxy-magnesium-protoporphyrin IX 13-monomethyl ester. Magnesium protoporphyrin monomethyl ester + S-Adenosyl-L-methionine + H2O <=> 13(1)-Hydroxy-magnesium-protoporphyrin IX 13-monomethyl ester + 5'-Deoxyadenosine + L-Methionine (R06268, EC 1.21.98.3). Catalysed by anaerobic magnesium-protoporphyrin IX monomethyl ester cyclase: bchE.
* Fe2+ => Fe3+. Oxygen + 4 Fe2+ + 4 H+ <=> 4 Fe3+ + 2 H2O (R00078, EC 1.16.3.1). Catalysed by bacterioferritin: bfr (Thiowin_01767).

Other genes on the map:
* [EC:6.6.1.1]

Modules complete in this genome:
* Siroheme biosynthesis, glutamyl-tRNA => siroheme (M00846)
